Ectoine biosynthesis in Halopseudomonas laoshanensis

Class: Amine and polyamine biosynthesis. Proteins placed by automatic annotation (unreviewed entries).

Sub-pathway: L-ectoine from L-aspartate 4-semialdehyde
Step 1 of 3: diaminobutyrate--2-oxoglutarate transaminase (EC 2.6.1.76). Genes: ectB (DT594_07350, A0A7V7GU94)
  L-2,4-diaminobutanoate + 2-oxoglutarate = L-aspartate 4-semialdehyde + L-glutamate [RHEA:11160]
Step 2 of 3: diaminobutyrate acetyltransferase (EC 2.3.1.178). Genes: ectA (DT594_07345, A0A7V7KY16)
  L-2,4-diaminobutanoate + acetyl-CoA = (2S)-4-acetamido-2-aminobutanoate + CoA + H(+) [RHEA:16901]
Step 3 of 3: ectoine synthase (EC 4.2.1.108). Genes: ectC (DT594_07355, A0A7V7GVU6)
  (2S)-4-acetamido-2-aminobutanoate = L-ectoine + H2O [RHEA:17281]
